Tetrahydrofolylpolyglutamate biosynthesis in Cryptococcus neoformans H99

Class: Cofactor biosynthesis. Proteins placed by automatic annotation (unreviewed entries).

Member: tetrahydrofolate synthase (EC 6.3.2.17). Genes: CNAG_02870 (J9VK54)
  (6S)-5,6,7,8-tetrahydrofolyl-(gamma-L-Glu)(n) + L-glutamate + ATP = (6S)-5,6,7,8-tetrahydrofolyl-(gamma-L-Glu)(n+1) + ADP + phosphate + H(+) [RHEA:10580]
Other members. Genes: CNAG_05621 (J9W009)
